Organism: Chryseobacterium potabilaquae. Proteins placed by automatic annotation (unreviewed entries).

Member: tRNA (guanine(46)-N(7))-methyltransferase (EC 2.1.1.33). Genes: trmB (CHRY9293_01042, A0A6N4X8P5)
  guanosine(46) in tRNA + S-adenosyl-L-methionine = N(7)-methylguanosine(46) in tRNA + S-adenosyl-L-homocysteine [RHEA:42708]

Pathway: N(7)-methylguanine-tRNA biosynthesis (trna modification) in Chryseobacterium potabilaquae.
